# External stimuli response > pathogen > pattern-triggered immunity (PTI) network > nematode elicitor response

Organism: Tripterygium wilfordii
Source: MapMan bin assignment (PLAZA 5.0)

External stimuli response > pathogen > pattern-triggered immunity (PTI) network > nematode elicitor response > receptor protein kinase (NILR) (2):
TWI15G0904, TWI81G0492

Identifier: 26.9.1.3
Parent bin: External stimuli response > pathogen > pattern-triggered immunity (PTI) network
Child terms with annotated genes: External stimuli response > pathogen > pattern-triggered immunity (PTI) network > nematode elicitor response > receptor protein kinase (NILR) (2)
